D-ribose degradation in Marinococcus luteus

Class: Carbohydrate metabolism. Proteins placed by automatic annotation (unreviewed entries).

Sub-pathway: D-ribose 5-phosphate from beta-D-ribopyranose
Step 2 of 2: ribokinase (EC 2.7.1.15). Genes: rbsK (SAMN05421781_1647, A0A1H2UB20)
  D-ribose + ATP = D-ribose 5-phosphate + ADP + H(+) [RHEA:13697]
